Inositol phosphate metabolism in Enterobacteriaceae bacterium 9 2 54FAA
Subsystem of AGORA2 Enterobacteriaceae bacterium 9 2 54FAA, a genome-scale metabolic model of Enterobacteriaceae bacterium 9 2 54FAA, version 2.01. It holds 3 reactions and 1 gene.

1. Myo-Inositol 1-Phosphatase (MI1PP), EC 3.1.3.25
   Water + 1D-myo-inositol 1-phosphate(2-) => myo-inositol + hydrogenphosphate  (cytosol)
   Genes: 469613.3.peg.52

2. Myo-Inositol 3-Phosphatase (MI3PP), EC 3.1.3.25
   Water + 1D-myo-inositol 3-phosphate(2-) => myo-inositol + hydrogenphosphate  (cytosol)
   Genes: 469613.3.peg.52

3. Myo-Inositol 4-Phosphatase (MI4PP), EC 3.1.3.25
   Water + 1D-myo-inositol 4-phosphate(2-) => myo-inositol + hydrogenphosphate  (cytosol)
   Genes: 469613.3.peg.52